L-lysine degradation via saccharopine pathway in Reinekea forsetii

Class: Amino-acid degradation. Proteins placed by automatic annotation (unreviewed entries).

Sub-pathway: glutaryl-CoA from L-lysine
Step 6 of 6: dihydrolipoyllysine-residue succinyltransferase (EC 2.3.1.61). Genes: REIFOR_01565 (A0A2K8KPL5)
  N(6)-[(R)-dihydrolipoyl]-L-lysyl-[protein] + succinyl-CoA = N(6)-[(R)-S(8)-succinyldihydrolipoyl]-L-lysyl-[protein] + CoA [RHEA:15213]
